Gut microbiome atlas model msp_0667: genome-scale metabolic model of unclassified Prevotellaceae (metagenomic species pangenome msp_0667)
An automatically built model of a metagenomic species pangenome from the Human Gut Microbiome Atlas. It has no gene rules.

The model has 1498 reactions, 1518 metabolites and 0 genes. Metabolites by compartment: cytosol 1372, boundary 142, extracellular 3, extracellularC 1.
The model file names no subsystems; reactions are grouped by the subsystem or pathway that their identifiers have in BiGG, VMH, KEGG or MetaCyc, so a group may be only a fragment of its pathway.

Subsystems (reactions, genes):
- Reactions with no subsystem: 381, 0
- Transport: 154, 0
- Exchange and demand reactions: 133, 0
- Purine metabolism: 69, 0
- Pyrimidine metabolism: 48, 0
- Fatty acid biosynthesis: 31, 0
- Porphyrin and chlorophyll metabolism: 27, 0
- Arginine and proline metabolism: 23, 0
- Galactose metabolism: 21, 0
- Cysteine and methionine metabolism: 19, 0
- Phenylalanine, tyrosine and tryptophan biosynthesis: 19, 0
- Alanine, aspartate and glutamate metabolism: 18, 0
- Glycine, serine and threonine metabolism: 18, 0
- Aminoacyl-tRNA biosynthesis: 18, 0
- Amino sugar and nucleotide sugar metabolism: 17, 0
- Glycolysis / Gluconeogenesis: 16, 0
- Starch and sucrose metabolism: 16, 0
- Nicotinate and nicotinamide metabolism: 16, 0
- Terpenoid backbone biosynthesis: 16, 0
- Lysine biosynthesis: 14, 0
- One carbon pool by folate: 14, 0
- Pentose and glucuronate interconversions: 13, 0
- Folate biosynthesis: 13, 0
- Valine, leucine and isoleucine biosynthesis: 13, 0
- Pentose phosphate pathway: 13, 0
- Pantothenate and CoA biosynthesis: 12, 0
- Pyruvate metabolism: 12, 0
- Lipopolysaccharide biosynthesis: 12, 0
- Fructose and mannose metabolism: 11, 0
- Propanoate metabolism: 11, 0
- Peptidoglycan biosynthesis: 11, 0
- Drug metabolism - other enzymes: 11, 0
- Riboflavin metabolism: 10, 0
- Glyoxylate and dicarboxylate metabolism: 10, 0
- Glycerophospholipid metabolism: 10, 0
- Glycerolipid metabolism: 10, 0
- Histidine metabolism: 10, 0
- Fatty Acid Degradation: 10, 0
- Ubiquinone and other terpenoid-quinone biosynthesis: 9, 0
- Thiamine metabolism: 8, 0
- Valine, leucine and isoleucine degradation: 8, 0
- Steroid hormone biosynthesis: 8, 0
- Chloroalkane and chloroalkene degradation: 8, 0
- Citrate cycle (TCA cycle): 7, 0
- Streptomycin biosynthesis: 7, 0
- Glutathione metabolism: 6, 0
- Methane metabolism: 6, 0
- Butanoate metabolism: 6, 0
- Sphingolipid metabolism: 6, 0
- Vitamin B6 metabolism: 5, 0
- Phenylalanine metabolism: 5, 0
- Cyanoamino acid metabolism: 5, 0
- Chlorocyclohexane and chlorobenzene degradation: 5, 0
- beta-Alanine metabolism: 4, 0
- Sulfur metabolism: 4, 0
- Inositol phosphate metabolism: 4, 0
- Primary bile acid biosynthesis: 4, 0
- Polyketide sugar unit biosynthesis: 4, 0
- Nitrogen metabolism: 3, 0
- D-Glutamine and D-glutamate metabolism: 3, 0
- Carbon fixation in photosynthetic organisms: 3, 0
- Biotin metabolism: 3, 0
- Tryptophan metabolism: 3, 0
- Selenocompound metabolism: 3, 0
- alpha-Linolenic acid metabolism: 3, 0
- Nitrotoluene degradation: 3, 0
- Taurine and hypotaurine metabolism: 2, 0
- D-Alanine metabolism: 2, 0
- Synthesis and degradation of ketone bodies: 2, 0
- Tyrosine metabolism: 2, 0
- L-idonate degradation: 2, 0
- Phosphonate and phosphinate metabolism: 2, 0
- Ascorbate and aldarate metabolism: 2, 0
- Aminobenzoate degradation: 2, 0
- Lysine degradation: 2, 0
- Ether lipid metabolism: 2, 0
- Phenylpropanoid biosynthesis: 2, 0
- Butirosin and neomycin biosynthesis: 2, 0
- Naphthalene degradation: 2, 0
- Arachidonic acid metabolism: 2, 0
- glycine betaine biosynthesis IV (from glycine): 2, 0
- (aminomethyl)phosphonate degradation: 1, 0
- superoxide radicals degradation: 1, 0
- glucose and glucose-1-phosphate degradation: 1, 0
- Carbon fixation pathways in prokaryotes: 1, 0
- superpathway of chorismate metabolism: 1, 0
- S-methyl-5-thio-alpha-D-ribose 1-phosphate degradation II: 1, 0
- sorbitol biosynthesis II: 1, 0
- beta-alanine biosynthesis II: 1, 0
- choline-O-sulfate degradation: 1, 0
- Biosynthesis of siderophore group nonribosomal peptides: 1, 0
- superpathway of (Kdo)2-lipid A biosynthesis: 1, 0
- sedoheptulose bisphosphate bypass: 1, 0
- L-lysine biosynthesis I: 1, 0
- L-carnitine degradation II: 1, 0
- Penicillin and cephalosporin biosynthesis: 1, 0
- methylglyoxal degradation VI: 1, 0
- Benzoate degradation: 1, 0
- superpathway of seleno-compound metabolism: 1, 0
- D-Arginine and D-ornithine metabolism: 1, 0
- lactose degradation II: 1, 0
- Polycyclic aromatic hydrocarbon degradation: 1, 0
- poly(ribitol phosphate) wall teichoic acid biosynthesis I (B. subtilis): 1, 0
- Limonene and pinene degradation: 1, 0
- Biosynthesis of ansamycins: 1, 0
- Biosynthesis of vancomycin group antibiotics: 1, 0
- Metabolism of xenobiotics by cytochrome P450: 1, 0
- colanic acid building blocks biosynthesis: 1, 0
- long-chain fatty acid activation: 1, 0
- N-Glycan biosynthesis: 1, 0
- S-adenosyl-L-methionine cycle I: 1, 0
- Glycosphingolipid biosynthesis - ganglio series: 1, 0
- UREA CYCLE: 1, 0
- vancomycin resistance I: 1, 0
- Biosynthesis of unsaturated fatty acids: 1, 0
- Styrene degradation: 1, 0
- enterobacterial common antigen biosynthesis: 1, 0
- superpathway of fatty acid biosynthesis II (plant): 1, 0
- superpathway of branched chain amino acid biosynthesis: 1, 0
- spermine and spermidine degradation I: 1, 0
- Flavone and flavonol biosynthesis: 1, 0
- 1,5-anhydrofructose degradation: 1, 0
- sulfide oxidation III (persulfide dioxygenase): 1, 0
- ketogluconate metabolism: 1, 0
- ATP biosynthesis: 1, 0
- L-leucine degradation I: 1, 0

Biomass reaction Biomass_Bacteria: 54.613 H2O + 59.98 ATP + 0.001787 NAD + 4.5e-05 NADH + 0.000335 NADPH + 0.000112 NADP + 0.000168 CoA + 0.01128 NH3 + 0.000223 FAD + 0.000223 Pyridoxal phosphate + 0.000223 S-Adenosyl-L-methionine + 0.000279 Acetyl-CoA + 0.2557 L-Glutamate + 0.000223 Heme + 0.003008 Mn2+ + 0.5953 Glycine + 0.003008 Zn2+ + 0.4991 L-Alanine + 0.2091 GTP + 0.3334 L-Lysine + 0.2342 L-Aspartate + 0.000223 GSH + 0.00376 Sulfate + 0.2874 L-Arginine + 0.1298 CTP + 0.2557 L-Glutamine + 0.2097 L-Serine + 0.000223 TPP + 0.003008 Cu2+ + 0.1493 L-Methionine + 0.1401 UTP + 0.004512 Ca2+ + 0.05523 L-Tryptophan + 0.18 L-Phenylalanine + 0.134 L-Tyrosine + 3.1e-05 Malonyl-CoA + 9.8e-05 Succinyl-CoA + 0.08899 L-Cysteine + 0.000223 Tetrahydrofolate + 0.004512 Cl- + 0.4378 L-Leucine + 0.02481 dATP + 0.03327 Putrescine + 0.0921 L-Histidine + 0.000223 5-10-Methylenetetrahydrofolate + 0.2148 L-Proline + 0.2342 L-Asparagine + 0.003008 Co2+ + 0.4119 L-Valine + 0.2465 L-Threonine + 0.000223 10-Formyltetrahydrofolate + 0.000223 Chorismate + 0.000223 Riboflavin + 0.02561 dGTP + 0.007519 Mg + 0.006744 Spermidine + 0.2823 L-Isoleucine + 0.000223 5-Methyltetrahydrofolate + 0.02561 dCTP + 0.02481 TTP + 0.000223 Siroheme + 5.5e-05 Bactoprenyl diphosphate + 0.006767 Fe2+ + 0.006767 fe3 + 0.001345 two linked disacharide tripeptide murein units (uncrosslinked, middle of chain) + 0.000605 two disacharide linked murein units, tripeptide crosslinked tetrapeptide (A2pm->D-ala) (middle of chain) + 0.005381 two linked disacharide tetrapeptide murein units (uncrosslinked, middle of chain) + 0.005448 two disacharide linked murein units, tetrapeptide corsslinked tetrapeptide (A2pm->D-ala) (middle of chain) + 0.000673 three disacharide linked murein units (tetrapeptide crosslinked tetrapeptide (A2pm->D-ala) & tetrapeptide corsslinked tetrapeptide (A2pm->D-ala)) (middle of chain) => 59.81 ADP + 58.8062 Phosphate + 0.7498 PPi + 59.81 H+ + Biomass